Organism: BD1-7 clade bacterium. Proteins placed by automatic annotation (unreviewed entries).

Sub-pathway: GDP-L-fucose from GDP-alpha-D-mannose
Step 2 of 2: GDP-L-fucose synthase (EC 1.1.1.271). Genes: fcl_1 (OPDIPICF_00042, A0A5S9MSD4)
  GDP-beta-L-fucose + NADP(+) = GDP-4-dehydro-alpha-D-rhamnose + NADPH + H(+) [RHEA:18885]

Pathway: GDP-L-fucose biosynthesis via de novo pathway (nucleotide-sugar biosynthesis) in BD1-7 clade bacterium.
